# Protein homeostasis > ubiquitin-proteasome system > ubiquitin-fold protein conjugation > RUB/NEDD8 conjugation (neddylation) > RUB ligase E3 activities > RUB ligase E3 protein (DCN1)

Organism: Avicennia marina
Source: MapMan bin assignment (PLAZA 5.0)

Genes assigned to this bin (2):
- MSTRG.13084
- MSTRG.14568

Identifier: 19.2.2.3.4.2
Parent bin: Protein homeostasis > ubiquitin-proteasome system > ubiquitin-fold protein conjugation > RUB/NEDD8 conjugation (neddylation) > RUB ligase E3 activities
